Organism: Solanum lycopersicum
Source: MapMan bin assignment (PLAZA 5.0)

Genes assigned to this bin (1):
- LOC101255049 (protein PTST, chloroplastic)

MapMan bin: Carbohydrate metabolism > starch metabolism > biosynthesis > starch synthase activities > amylose biosynthesis regulatory scaffold protein
Identifier: 3.2.2.4.7
Parent bin: Carbohydrate metabolism > starch metabolism > biosynthesis > starch synthase activities
